Chromatin organisation > post-translational histone modification > histone acetylation > NuA4 histone acetyltransferase complex > Piccolo module > component EAF6
Digitaria exilis, MapMan bin assignment (PLAZA 5.0)

Identifier: 12.3.1.1.1.2
Parent bin: Chromatin organisation > post-translational histone modification > histone acetylation > NuA4 histone acetyltransferase complex > Piccolo module

Genes assigned to this bin (2):
- Dexi1A01G0024680
- Dexi1B01G0023580
